MapMan bin: "RNA > regulation of transcription > AP2/EREBP, APETALA2/ethylene-responsive element binding protein family;hormone metabolism
Species: Chlamydomonas reinhardtii
Database: MapMan bin assignment (MapMan 3, JGI v5.5)
Parent bin: RNA > regulation of transcription
Child terms with annotated genes: "RNA > regulation of transcription > AP2/EREBP, APETALA2/ethylene-responsive element binding protein family;hormone metabolism > ethylene (16)

"RNA > regulation of transcription > AP2/EREBP, APETALA2/ethylene-responsive element binding protein family;hormone metabolism > ethylene (16):
CHLRE_19g750947v5 CHLRE_01g023100v5 CHLRE_16g674890v5 CHLRE_08g364400v5 CHLRE_17g729600v5 CHLRE_12g547700v5 CHLRE_03g209953v5 CHLRE_06g275500v5 CHLRE_08g383000v5 CHLRE_02g100100v5 CHLRE_13g602750v5 CHLRE_08g385350v5 CHLRE_06g278181v5 CHLRE_07g353500v5 CHLRE_03g144424v5 CHLRE_14g620500v5
